Pyruvate metabolism - Xanthomonas euroxanthea
KEGG pathway xeu00620
Organism: Xanthomonas euroxanthea (Prokaryotes > Bacteria > other Gammaproteobacteria > Xanthomonas)
The steps and any description are KEGG's general ones. This genome's genes are matched to them by orthology.
Class: Metabolism > Carbohydrate metabolism

Pyruvate oxidation, pyruvate => acetyl-CoA (module M00307, complete in this genome):
(1) Pyruvate + Thiamin diphosphate => 2-(alpha-Hydroxyethyl)thiamine diphosphate. Pyruvate + Thiamin diphosphate <=> 2-(alpha-Hydroxyethyl)thiamine diphosphate + CO2 (R00014, EC 1.2.4.1). Catalysed by pyruvate dehydrogenase E1 component: aceE (XSP_000570).
(2) 2-(alpha-Hydroxyethyl)thiamine diphosphate + Enzyme N6-(lipoyl)lysine <=> [Dihydrolipoyllysine-residue acetyltransferase] S-acetyldihydrolipoyllysine + Thiamin diphosphate (R03270, EC 1.2.4.1). Catalysed by pyruvate dehydrogenase E1 component: aceE.
(3) [Dihydrolipoyllysine-residue acetyltransferase] S-acetyldihydrolipoyllysine <=> Acetyl-CoA + Enzyme N6-(dihydrolipoyl)lysine. Acetyl-CoA + Enzyme N6-(dihydrolipoyl)lysine <=> CoA + [Dihydrolipoyllysine-residue acetyltransferase] S-acetyldihydrolipoyllysine (R02569, EC 2.3.1.12). Catalysed by pyruvate dehydrogenase E2 component (dihydrolipoyllysine-residue acetyltransferase): XSP_003486.
* Alternative to steps 1-3: Pyruvate => Acetyl-CoA. Pyruvate + CoA + NAD+ <=> Acetyl-CoA + CO2 + NADH + H+ (R00209, EC 1.2.1.104). Catalysed by pyruvate dehydrogenase E1 component: aceE; dihydrolipoyl dehydrogenase: lpdA (XSP_001601), lpdA (XSP_003484); pyruvate dehydrogenase E2 component (dihydrolipoyllysine-residue acetyltransferase): XSP_003486.
(4) Enzyme N6-(dihydrolipoyl)lysine <=> Enzyme N6-(lipoyl)lysine. Enzyme N6-(dihydrolipoyl)lysine + NAD+ <=> Enzyme N6-(lipoyl)lysine + NADH + H+ (R07618, EC 1.8.1.4). Catalysed by dihydrolipoyl dehydrogenase: lpdA.

CAM (Crassulacean acid metabolism), dark (module M00168, complete in this genome):
(1) Phosphoenolpyruvate + CO2 => Oxaloacetate. Orthophosphate + Oxaloacetate <=> H2O + Phosphoenolpyruvate + CO2 (R00345, EC 4.1.1.31). Catalysed by phosphoenolpyruvate carboxylase: ppc (XSP_000814).
(2) Oxaloacetate <=> (S)-Malate. (S)-Malate + NAD+ <=> Oxaloacetate + NADH + H+ (R00342, EC 1.1.1.37). Catalysed by malate dehydrogenase: XSP_000989.

Further reactions:
* (S)-Malate <=> Pyruvate + CO2. (S)-Malate + NADP+ <=> Pyruvate + CO2 + NADPH + H+ (R00216, EC 1.1.1.40). Catalysed by malate dehydrogenase (oxaloacetate-decarboxylating)(NADP+): XSP_003309.
* Pyruvate <=> Phosphoenolpyruvate. ATP + Pyruvate + H2O <=> AMP + Phosphoenolpyruvate + Orthophosphate (R00199, EC 2.7.9.2). Catalysed by pyruvate, water dikinase: ppsA (XSP_002291).
* Phosphoenolpyruvate => Pyruvate. ATP + Pyruvate <=> ADP + Phosphoenolpyruvate (R00200, EC 2.7.1.40). Catalysed by pyruvate kinase: pyk (XSP_003174).
* Acetyl phosphate => Acetate. Acetyl phosphate + H2O <=> Acetate + Orthophosphate (R00317, EC 3.6.1.7). Catalysed by acylphosphatase: XSP_000923.
* Acetate <=> Acetyl adenylate. ATP + Acetate <=> Diphosphate + Acetyl adenylate (R00316, EC 6.2.1.1). Catalysed by acetyl-CoA synthetase: acs (XSP_003927).
* Acetyl adenylate <=> Acetyl-CoA. Acetyl adenylate + CoA <=> AMP + Acetyl-CoA (R00236, EC 6.2.1.1). Catalysed by acetyl-CoA synthetase: acs.
* Acetyl-CoA => Acetoacetyl-CoA. 2 Acetyl-CoA <=> CoA + Acetoacetyl-CoA (R00238, EC 2.3.1.9). Catalysed by acetyl-CoA C-acetyltransferase: XSP_000214, XSP_001380.
* Acetyl-CoA => (S)-Malate. (S)-Malate + CoA <=> Acetyl-CoA + H2O + Glyoxylate (R00472, EC 2.3.3.9). Catalysed by malate synthase: XSP_000258.
* Pyruvate => Acetate. Pyruvate + Ubiquinone + H2O <=> Acetate + Ubiquinol + CO2 (R03145, EC 1.2.5.1). Catalysed by pyruvate dehydrogenase (quinone): poxB (XSP_000226), poxB (XSP_001335).
* Acetate <=> Acetyl-CoA. Succinyl-CoA + Acetate <=> Acetyl-CoA + Succinate (R10343, EC 2.8.3.18). Catalysed by succinyl-CoA:acetate CoA-transferase: XSP_000536.
* Acetyl-CoA => Malonyl-CoA. ATP + Acetyl-CoA + HCO3- <=> ADP + Orthophosphate + Malonyl-CoA (R00742, EC 6.4.1.2). Catalysed by acetyl-CoA carboxylase, biotin carboxylase subunit: accC (XSP_000524); acetyl-CoA carboxylase carboxyl transferase subunit alpha: XSP_001438; acetyl-CoA carboxylase carboxyl transferase subunit beta: XSP_002649; acetyl-CoA carboxylase biotin carboxyl carrier protein: XSP_000526.
* Acetyl-CoA => alpha-Isopropylmalate. alpha-Isopropylmalate + CoA <=> Acetyl-CoA + 3-Methyl-2-oxobutanoic acid + H2O (R01213, EC 2.3.3.13). Catalysed by 2-isopropylmalate synthase: XSP_003294.
* (R)-Lactate <=> Pyruvate. (R)-Lactate + NAD+ <=> Pyruvate + NADH + H+ (R00704, EC 1.1.1.28). Catalysed by D-lactate dehydrogenase: XSP_003981.
* Phosphoenolpyruvate => Pyruvate. Nucleoside triphosphate + Pyruvate <=> NDP + Phosphoenolpyruvate (R02320, EC 2.7.1.40). Catalysed by pyruvate kinase: pyk.
* (S)-Malate <=> Fumarate. (S)-Malate <=> Fumarate + H2O (R01082, EC 4.2.1.2). Catalysed by fumarate hydratase, class I: XSP_001496; fumarate hydratase, class II: XSP_001608.
* (S)-Lactate => Pyruvate. (S)-Lactate + 2 Ferricytochrome c <=> Pyruvate + 2 Ferrocytochrome c + 2 H+ (R00196, EC 1.1.2.3). Catalysed by L-lactate dehydrogenase (cytochrome): lldD (XSP_000117).
* Ethanol <=> Acetaldehyde. Ethanol + NADP+ <=> Acetaldehyde + NADPH + H+ (R00746, EC 1.1.1.2). Catalysed by alcohol dehydrogenase (NADP+): XSP_000030.
* Acetaldehyde <=> Acetate. Acetaldehyde + NAD+ + H2O <=> Acetate + NADH + H+ (R00710, EC 1.2.1.3). Catalysed by aldehyde dehydrogenase (NAD+): XSP_000868.
* Acetaldehyde <=> Acetate. Acetaldehyde + NADP+ + H2O <=> Acetate + NADPH + H+ (R00711, EC 1.2.1.-). Catalysed by aldehyde dehydrogenase: XSP_000111.
* Ethanol <=> Acetaldehyde. Ethanol + NAD+ <=> Acetaldehyde + NADH + H+ (R00754, EC 1.1.1.1). Catalysed by S-(hydroxymethyl)glutathione dehydrogenase / alcohol dehydrogenase: XSP_000674, XSP_000760; alcohol dehydrogenase, propanol-preferring: adhP (XSP_000112), XSP_000469.
* (R)-S-Lactoylglutathione => (R)-Lactate. (R)-S-Lactoylglutathione + H2O <=> Glutathione + (R)-Lactate (R01736, EC 3.1.2.6). Catalysed by hydroxyacylglutathione hydrolase: gloB (XSP_001105).
* (R)-S-Lactoylglutathione <=> Methylglyoxal. (R)-S-Lactoylglutathione <=> Glutathione + Methylglyoxal (R02530, EC 4.4.1.5). Catalysed by lactoylglutathione lyase: gloA (XSP_003458).

Other genes on the map:
* XSP_002659: D-glycerate dehydrogenase [K00090; EC 1.1.1.79, 1.1.1.81, 1.1.1.215]

Compounds on the reference map, across all species:
Pyruvate; Acetyl-CoA; Acetate; Oxaloacetate; Succinate; Formate; Thiamin diphosphate; Phosphoenolpyruvate; Malonyl-CoA; Acetaldehyde; Fumarate; (S)-Malate; (S)-Lactate; Acetyl phosphate; (R)-Lactate; Acetoacetyl-CoA; (S)-Lactaldehyde; Ethanol; Methylglyoxal; (R)-Lactaldehyde; (R)-2-Hydroxybutane-1,2,4-tricarboxylate; (R)-2-Ethylmalate; alpha-Isopropylmalate; Acetylenedicarboxylate; (R)-S-Lactoylglutathione; 2-Hydroxyethylenedicarboxylate; 2-(alpha-Hydroxyethyl)thiamine diphosphate; Acetyl adenylate; 2-Propylmalate; Enzyme N6-(lipoyl)lysine; Enzyme N6-(dihydrolipoyl)lysine; [Dihydrolipoyllysine-residue acetyltransferase] S-acetyldihydrolipoyllysine

Modules complete in this genome:
* CAM (Crassulacean acid metabolism), dark (M00168)
* Pyruvate oxidation, pyruvate => acetyl-CoA (M00307)

Related pathways:
* Glycolysis / Gluconeogenesis; Citrate cycle (TCA cycle); Fatty acid biosynthesis; Alanine, aspartate and glutamate metabolism; Glycine, serine and threonine metabolism; Valine, leucine and isoleucine biosynthesis; Lysine biosynthesis; Glyoxylate and dicarboxylate metabolism; Propanoate metabolism; Butanoate metabolism; Nicotinate and nicotinamide metabolism
